MapMan bin: Multi-process regulation > UPR (Unfolded Protein Response) signalling > S1P/S2P-bZIP17/28 pathway
Species: Marchantia polymorpha
Database: MapMan bin assignment (PLAZA 5.0)
Identifier: 27.11.2
Parent bin: Multi-process regulation > UPR (Unfolded Protein Response) signalling
Child terms with annotated genes: Multi-process regulation > UPR (Unfolded Protein Response) signalling > S1P/S2P-bZIP17/28 pathway > transcription factor protease (S1P) (1); Multi-process regulation > UPR (Unfolded Protein Response) signalling > S1P/S2P-bZIP17/28 pathway > transcription factor (bZIP17/28) (1); Multi-process regulation > UPR (Unfolded Protein Response) signalling > S1P/S2P-bZIP17/28 pathway > regulatory co-chaperone (BAG7) (1)

Multi-process regulation > UPR (Unfolded Protein Response) signalling > S1P/S2P-bZIP17/28 pathway > transcription factor protease (S1P) (1):
Mapoly0155s0018

Multi-process regulation > UPR (Unfolded Protein Response) signalling > S1P/S2P-bZIP17/28 pathway > transcription factor (bZIP17/28) (1):
Mapoly0130s0030

Multi-process regulation > UPR (Unfolded Protein Response) signalling > S1P/S2P-bZIP17/28 pathway > regulatory co-chaperone (BAG7) (1):
- Mapoly0035s0113
